One subsystem of Path2Models BMID000000141291, a genome-scale metabolic model of Canis familiaris: 22 reactions and 36 genes.
The model assigns no subsystems; reactions are grouped by the KEGG pathway of their KEGG reaction, so a group may be only a fragment of its pathway. Arrows are two-way because the pipeline did not curate directions.

- H(+) + crotonoyl-CoA(4-) + FADH2 <-> H(+) + butanoyl-CoA + FAD in the intracellular. Butanoyl-CoA:oxygen 2-oxidoreductase (EC 1.3.3.6, 1.3.8.1, 1.3.8.7, 1.3.99.-, 1.3.99.2, 1.3.99.3), encoded by ACADSB or ACADS or ACADM or ACOX1 or ACOX3.
- H(+) + NADH(2-) + crotonoyl-CoA(4-) <-> butanoyl-CoA + NAD(+) in the intracellular. Butanoyl-CoA:(acceptor) 2,3-oxidoreductase (EC 1.3.1.44, 1.3.8.1, 1.3.99.2), encoded by ACADS or ACADSB or ACOX1 or ACOX3 or ACADM.
- diphosphate(3-) + AMP + butanoyl-CoA <-> CoA + ATP + butyrate in the intracellular. Butanoate:CoA ligase (AMP-forming) (EC 6.2.1.2, 6.2.1.30), encoded by LOC479822 or ACSM3 or ACSM5.
- acetyl-CoA(4-) + butyrate <-> butanoyl-CoA + acetate in the intracellular. Butanoyl-CoA:acetate CoA-transferase (EC 2.8.3.8), encoded by LOC479822 or ACSM3 or ACSM5.
- H(+) + NADH(2-) + acetoacetyl-CoA(4-) <-> (S)-3-hydroxybutanoyl-CoA(4-) + NAD(+) in the intracellular. (S)-3-Hydroxybutanoyl-CoA:NAD+ oxidoreductase (EC 1.1.1.157, 1.1.1.211, 1.1.1.35), encoded by HADH or EHHADH.
- H2O + crotonoyl-CoA(4-) <-> (S)-3-hydroxybutanoyl-CoA(4-) in the intracellular. (S)-3-Hydroxybutanoyl-CoA hydro-lyase (EC 4.2.1.-, 4.2.1.116, 4.2.1.17, 4.2.1.55), encoded by HADHA or ECHS1 or EHHADH.
- H(+) + acetoacetyl-CoA(4-) + NADPH <-> (S)-3-hydroxybutanoyl-CoA(4-) + NADP(+) in the intracellular. (S)-3-Hydroxybutanoyl-CoA:NADP+ oxidoreductase (EC 1.1.1.157, 1.1.1.35), encoded by HADH or EHHADH.
- 2 H(+) + succinate(2-) + NADPH <-> 4-oxobutanoate + H2O + NADP(+) in the intracellular. Succinate-semialdehyde:NADP+ oxidoreductase (EC 1.2.1.16, 1.2.1.79), encoded by ALDH5A1.
- 2 H(+) + NADH(2-) + succinate(2-) <-> 4-oxobutanoate + H2O + NAD(+) in the intracellular. Succinate-semialdehyde:NAD+ oxidoreductase (EC 1.2.1.16, 1.2.1.24), encoded by ALDH5A1.
- (R)-3-hydroxybutanoate + NAD(+) <-> H(+) + NADH(2-) + acetoacetate in the intracellular. (R)-3-Hydroxybutanoate:NAD+ oxidoreductase (EC 1.1.1.30), encoded by BDH2 or BDH1.
- acetoacetate + acetyl-CoA(4-) <-> (3S)-3-hydroxy-3-methylglutaryl-CoA(5-) in the intracellular. (S)-3-hydroxy-3-methylglutaryl-CoA acetoacetate-lyase (acetyl-CoA-forming) (EC 4.1.3.4), encoded by HMGCL.
- H(+) + CoA + (3S)-3-hydroxy-3-methylglutaryl-CoA(5-) <-> acetoacetyl-CoA(4-) + H2O + acetyl-CoA(4-) in the intracellular. acetyl-CoA:acetoacetyl-CoA C-acetyltransferase (thioester-hydrolysing, carboxymethyl-forming) (EC 2.3.3.10, 4.1.3.5), encoded by HMGCS1 or HMGCS2.
- CoA + acetoacetyl-CoA(4-) <-> 2 acetyl-CoA(4-) in the intracellular. Acetyl-CoA:acetyl-CoA C-acetyltransferase (EC 2.3.1.16, 2.3.1.9), encoded by ACAT2 or ACAT1.
- CoA + pyruvate <-> acetyl-CoA(4-) + formate in the intracellular. Acetyl-CoA:formate C-acetyltransferase (EC 1.97.1.4, 2.3.1.54), encoded by DLD or PDHX or PDHB or PDHA1 or DLAT.
- H(+) + CO(2) + reduced ferredoxin + acetyl-CoA(4-) <-> CoA + oxidized ferredoxin + pyruvate in the intracellular. pyruvate:ferredoxin 2-oxidoreductase (CoA-acetylating) (EC 1.2.7.-, 1.2.7.1), encoded by DLD or PDHX or PDHB or PDHA1 or DLAT.
- 4-oxobutanoate + L-alanine zwitterion <-> 4-aminobutanoate + pyruvate in the intracellular. 4-aminobutyrate transaminase (pyruvate dependent) (EC 2.6.1.-, 2.6.1.96), encoded by ABAT.
- 4-oxobutanoate + L-glutamate <-> 4-aminobutanoate + 2-oxoglutarate in the intracellular. 4-aminobutanoate:2-oxoglutarate aminotransferase (EC 2.6.1.19), encoded by ABAT.
- H(+) + L-glutamate <-> CO(2) + 4-aminobutanoate in the intracellular. L-glutamate 1-carboxy-lyase (4-aminobutanoate-forming) (EC 4.1.1.15, 4.1.1.19), encoded by GAD1 or LOC483960 or GAD2.
- H(+) + 2-hydroxyglutarate(2-) + FAD <-> H(+) + 2-oxoglutarate + FADH2 in the intracellular. 2-Hydroxyglutarate:(acceptor) 2-oxidoreductase (EC 1.1.99.2), encoded by L2HGDH.
- acetoacetate + succinyl-CoA(5-) <-> acetoacetyl-CoA(4-) + succinate(2-) in the intracellular. succinyl-CoA:acetoacetate CoA-transferase (EC 2.8.3.5), encoded by OXCT1.
- diphosphate(3-) + acetoacetyl-CoA(4-) + AMP <-> CoA + acetoacetate + ATP in the intracellular. Acetoacetate:CoA ligase (AMP-forming) (EC 6.2.1.16), encoded by AACS.
- succinate(2-) + Ubiquinone <-> Ubiquinol + fumarate(2-) in the intracellular. Succinate:ubiquinone oxidoreductase (EC 1.3.5.1), encoded by SDHB or SDHA or SDHC or SDHD.

Subsystem: Butanoate metabolism